UDP-alpha-D-xylose biosynthesis in Micromonospora matsumotoense

Class: Nucleotide-sugar biosynthesis. Proteins placed by automatic annotation (unreviewed entries).

Other members. Genes: GA0070216_11159 (A0A1C4ZSV9)
